7,8-dihydroneopterin triphosphate biosynthesis in Thermopolyspora flexuosa

Class: Cofactor biosynthesis. Proteins placed by automatic annotation (unreviewed entries).

Sub-pathway: 7,8-dihydroneopterin triphosphate from GTP
Step 1 of 1: GTP cyclohydrolase I (EC 3.5.4.16). Genes: folE (FHX40_4280, A0A543J3V9)
  GTP + H2O = 7,8-dihydroneopterin 3'-triphosphate + formate + H(+) [RHEA:17473]
